# Fatty acid biosynthesis - Pseudolactococcus raffinolactis
KEGG pathway lrn00061
Organism: Pseudolactococcus raffinolactis (Prokaryotes > Bacteria > Bacilli > Pseudolactococcus)
Derived from the reference map by orthology, which does not show that the pathway is active here.
Class: Metabolism > Lipid metabolism

[Fatty acid biosynthesis, elongation (module M00083, complete in this genome)]
(1) Acetyl-[acyl-carrier protein] + Malonyl-[acyl-carrier protein] => Acetoacetyl-[acp]. Acetyl-[acyl-carrier protein] + Malonyl-[acyl-carrier protein] <=> Acetoacetyl-[acp] + CO2 + Acyl-carrier protein (R04355, EC 2.3.1.179). Catalysed by 3-oxoacyl-[acyl-carrier-protein] synthase II: fabF (CMV25_01630).
(2) Acetoacetyl-[acp] <=> (3R)-3-Hydroxybutanoyl-[acyl-carrier protein]. (3R)-3-Hydroxybutanoyl-[acyl-carrier protein] + NADP+ <=> Acetoacetyl-[acp] + NADPH + H+ (R04533, EC 1.1.1.100). Catalysed by 3-oxoacyl-[acyl-carrier protein] reductase: fabG (CMV25_01635), CMV25_03830, CMV25_09660.
(3) (3R)-3-Hydroxybutanoyl-[acyl-carrier protein] <=> But-2-enoyl-[acyl-carrier protein]. (3R)-3-Hydroxybutanoyl-[acyl-carrier protein] <=> But-2-enoyl-[acyl-carrier protein] + H2O (R04428, EC 4.2.1.59). Catalysed by 3-hydroxyacyl-[acyl-carrier-protein] dehydratase: fabZ (CMV25_01620).
(4) But-2-enoyl-[acyl-carrier protein] <=> Butyryl-[acp]. Butyryl-[acp] + NAD+ <=> But-2-enoyl-[acyl-carrier protein] + NADH + H+ (R04429, EC 1.3.1.9). Catalysed by enoyl-[acyl-carrier protein] reductase II: CMV25_01645.
(5) Butyryl-[acp] + Malonyl-[acyl-carrier protein] => 3-Oxohexanoyl-[acp]. Butyryl-[acp] + Malonyl-[acyl-carrier protein] <=> 3-Oxohexanoyl-[acp] + CO2 + Acyl-carrier protein (R04952, EC 2.3.1.179). Catalysed by 3-oxoacyl-[acyl-carrier-protein] synthase II: fabF.
(6) 3-Oxohexanoyl-[acp] <=> (3R)-3-Hydroxyhexanoyl-[acyl-carrier protein]. (3R)-3-Hydroxyhexanoyl-[acyl-carrier protein] + NADP+ <=> 3-Oxohexanoyl-[acp] + NADPH + H+ (R04953, EC 1.1.1.100). Catalysed by 3-oxoacyl-[acyl-carrier protein] reductase: fabG, CMV25_03830, CMV25_09660.
(7) (3R)-3-Hydroxyhexanoyl-[acyl-carrier protein] <=> trans-Hex-2-enoyl-[acp]. (3R)-3-Hydroxyhexanoyl-[acyl-carrier protein] <=> trans-Hex-2-enoyl-[acp] + H2O (R04954, EC 4.2.1.59). Catalysed by 3-hydroxyacyl-[acyl-carrier-protein] dehydratase: fabZ.
(8) trans-Hex-2-enoyl-[acp] <=> Hexanoyl-[acp]. Hexanoyl-[acp] + NAD+ <=> trans-Hex-2-enoyl-[acp] + NADH + H+ (R04955, EC 1.3.1.9). Catalysed by enoyl-[acyl-carrier protein] reductase II: CMV25_01645.
(9) Hexanoyl-[acp] + Malonyl-[acyl-carrier protein] => 3-Oxooctanoyl-[acp]. Hexanoyl-[acp] + Malonyl-[acyl-carrier protein] <=> 3-Oxooctanoyl-[acp] + CO2 + Acyl-carrier protein (R04957, EC 2.3.1.179). Catalysed by 3-oxoacyl-[acyl-carrier-protein] synthase II: fabF.
(10) 3-Oxooctanoyl-[acp] <=> (3R)-3-Hydroxyoctanoyl-[acyl-carrier protein]. (3R)-3-Hydroxyoctanoyl-[acyl-carrier protein] + NADP+ <=> 3-Oxooctanoyl-[acp] + NADPH + H+ (R04536, EC 1.1.1.100). Catalysed by 3-oxoacyl-[acyl-carrier protein] reductase: fabG, CMV25_03830, CMV25_09660.
(11) (3R)-3-Hydroxyoctanoyl-[acyl-carrier protein] <=> trans-Oct-2-enoyl-[acp]. (3R)-3-Hydroxyoctanoyl-[acyl-carrier protein] <=> trans-Oct-2-enoyl-[acp] + H2O (R04537, EC 4.2.1.59). Catalysed by 3-hydroxyacyl-[acyl-carrier-protein] dehydratase: fabZ.
(12) trans-Oct-2-enoyl-[acp] <=> Octanoyl-[acp]. Octanoyl-[acp] + NAD+ <=> trans-Oct-2-enoyl-[acp] + NADH + H+ (R04958, EC 1.3.1.9). Catalysed by enoyl-[acyl-carrier protein] reductase II: CMV25_01645.
(13) Octanoyl-[acp] + Malonyl-[acyl-carrier protein] => 3-Oxodecanoyl-[acp]. Octanoyl-[acp] + Malonyl-[acyl-carrier protein] <=> 3-Oxodecanoyl-[acp] + CO2 + Acyl-carrier protein (R04960, EC 2.3.1.179). Catalysed by 3-oxoacyl-[acyl-carrier-protein] synthase II: fabF.
(14) 3-Oxodecanoyl-[acp] <=> (3R)-3-Hydroxydecanoyl-[acyl-carrier protein]. (3R)-3-Hydroxydecanoyl-[acyl-carrier protein] + NADP+ <=> 3-Oxodecanoyl-[acp] + NADPH (R04534, EC 1.1.1.100). Catalysed by 3-oxoacyl-[acyl-carrier protein] reductase: fabG, CMV25_03830, CMV25_09660.
(15) (3R)-3-Hydroxydecanoyl-[acyl-carrier protein] <=> trans-Dec-2-enoyl-[acp]. (3R)-3-Hydroxydecanoyl-[acyl-carrier protein] <=> trans-Dec-2-enoyl-[acp] + H2O (R04535, EC 4.2.1.59). Catalysed by 3-hydroxyacyl-[acyl-carrier-protein] dehydratase: fabZ.
(16) trans-Dec-2-enoyl-[acp] <=> Decanoyl-[acp]. Decanoyl-[acp] + NAD+ <=> trans-Dec-2-enoyl-[acp] + NADH + H+ (R04961, EC 1.3.1.9). Catalysed by enoyl-[acyl-carrier protein] reductase II: CMV25_01645.
(17) Decanoyl-[acp] + Malonyl-[acyl-carrier protein] => 3-Oxododecanoyl-[acp]. Decanoyl-[acp] + Malonyl-[acyl-carrier protein] <=> 3-Oxododecanoyl-[acp] + CO2 + Acyl-carrier protein (R04963, EC 2.3.1.179). Catalysed by 3-oxoacyl-[acyl-carrier-protein] synthase II: fabF.
(18) 3-Oxododecanoyl-[acp] <=> (3R)-3-Hydroxydodecanoyl-[acyl-carrier protein]. (3R)-3-Hydroxydodecanoyl-[acyl-carrier protein] + NADP+ <=> 3-Oxododecanoyl-[acp] + NADPH + H+ (R04964, EC 1.1.1.100). Catalysed by 3-oxoacyl-[acyl-carrier protein] reductase: fabG, CMV25_03830, CMV25_09660.
(19) (3R)-3-Hydroxydodecanoyl-[acyl-carrier protein] <=> trans-Dodec-2-enoyl-[acp]. (3R)-3-Hydroxydodecanoyl-[acyl-carrier protein] <=> trans-Dodec-2-enoyl-[acp] + H2O (R04965, EC 4.2.1.59). Catalysed by 3-hydroxyacyl-[acyl-carrier-protein] dehydratase: fabZ.
(20) trans-Dodec-2-enoyl-[acp] <=> Dodecanoyl-[acyl-carrier protein]. Dodecanoyl-[acyl-carrier protein] + NAD+ <=> trans-Dodec-2-enoyl-[acp] + NADH + H+ (R04724, EC 1.3.1.9). Catalysed by enoyl-[acyl-carrier protein] reductase II: CMV25_01645.
(21) Dodecanoyl-[acyl-carrier protein] + Malonyl-[acyl-carrier protein] => 3-Oxotetradecanoyl-[acp]. Dodecanoyl-[acyl-carrier protein] + Malonyl-[acyl-carrier protein] <=> 3-Oxotetradecanoyl-[acp] + CO2 + Acyl-carrier protein (R04726, EC 2.3.1.179). Catalysed by 3-oxoacyl-[acyl-carrier-protein] synthase II: fabF.
(22) 3-Oxotetradecanoyl-[acp] <=> (3R)-3-Hydroxytetradecanoyl-[acyl-carrier protein]. (3R)-3-Hydroxytetradecanoyl-[acyl-carrier protein] + NADP+ <=> 3-Oxotetradecanoyl-[acp] + NADPH + H+ (R04566, EC 1.1.1.100). Catalysed by 3-oxoacyl-[acyl-carrier protein] reductase: fabG, CMV25_03830, CMV25_09660.
(23) (3R)-3-Hydroxytetradecanoyl-[acyl-carrier protein] <=> trans-Tetradec-2-enoyl-[acp]. (3R)-3-Hydroxytetradecanoyl-[acyl-carrier protein] <=> trans-Tetradec-2-enoyl-[acp] + H2O (R04568, EC 4.2.1.59). Catalysed by 3-hydroxyacyl-[acyl-carrier-protein] dehydratase: fabZ.
(24) trans-Tetradec-2-enoyl-[acp] <=> Tetradecanoyl-[acp]. Tetradecanoyl-[acp] + NAD+ <=> trans-Tetradec-2-enoyl-[acp] + NADH + H+ (R04966, EC 1.3.1.9). Catalysed by enoyl-[acyl-carrier protein] reductase II: CMV25_01645.
(25) Tetradecanoyl-[acp] + Malonyl-[acyl-carrier protein] => 3-Oxohexadecanoyl-[acp]. Tetradecanoyl-[acp] + Malonyl-[acyl-carrier protein] <=> 3-Oxohexadecanoyl-[acp] + CO2 + Acyl-carrier protein (R04968, EC 2.3.1.179). Catalysed by 3-oxoacyl-[acyl-carrier-protein] synthase II: fabF.
(26) 3-Oxohexadecanoyl-[acp] <=> (3R)-3-Hydroxypalmitoyl-[acyl-carrier protein]. (3R)-3-Hydroxypalmitoyl-[acyl-carrier protein] + NADP+ <=> 3-Oxohexadecanoyl-[acp] + NADPH + H+ (R04543, EC 1.1.1.100). Catalysed by 3-oxoacyl-[acyl-carrier protein] reductase: fabG, CMV25_03830, CMV25_09660.
(27) (3R)-3-Hydroxypalmitoyl-[acyl-carrier protein] <=> trans-Hexadec-2-enoyl-[acp]. (3R)-3-Hydroxypalmitoyl-[acyl-carrier protein] <=> trans-Hexadec-2-enoyl-[acp] + H2O (R04544, EC 4.2.1.59). Catalysed by 3-hydroxyacyl-[acyl-carrier-protein] dehydratase: fabZ.
(28) trans-Hexadec-2-enoyl-[acp] <=> Hexadecanoyl-[acp]. Hexadecanoyl-[acp] + NAD+ <=> trans-Hexadec-2-enoyl-[acp] + NADH + H+ (R04969, EC 1.3.1.9). Catalysed by enoyl-[acyl-carrier protein] reductase II: CMV25_01645.

[Fatty acid biosynthesis, initiation (module M00082, complete in this genome)]
(1) Acetyl-CoA <=> Malonyl-CoA. ATP + Acetyl-CoA + HCO3- <=> ADP + Orthophosphate + Malonyl-CoA (R00742, EC 6.4.1.2). Catalysed by acetyl-CoA carboxylase, biotin carboxylase subunit: accC (CMV25_01615); acetyl-CoA carboxylase carboxyl transferase subunit alpha: CMV25_01605; acetyl-CoA carboxylase carboxyl transferase subunit beta: CMV25_01610; acetyl-CoA carboxylase biotin carboxyl carrier protein: accB (CMV25_01625).
(2) Malonyl-CoA => Malonyl-[acyl-carrier protein]. Malonyl-CoA + Acyl-carrier protein <=> CoA + Malonyl-[acyl-carrier protein] (R01626, EC 2.3.1.39). Catalysed by [acyl-carrier-protein] S-malonyltransferase: fabD (CMV25_01640).
(3) From the substrate of step 1: Acetyl-CoA => Acetyl-[acyl-carrier protein]. Reaction R01624. No gene is listed for this step.
(4) Acetyl-[acyl-carrier protein] + Malonyl-[acyl-carrier protein] => Acetoacetyl-[acp]. Reaction R04355 (fabF), as in step 1 of module M00083.
  Alternative to steps 3-4: Acetyl-CoA + Malonyl-[acyl-carrier protein] => Acetoacetyl-[acp]. Acetyl-CoA + Malonyl-[acyl-carrier protein] <=> Acetoacetyl-[acp] + CoA + CO2 (R10707, EC 2.3.1.180). Catalysed by 3-oxoacyl-[acyl-carrier-protein] synthase III: CMV25_01655.

[Further reactions]
  Acyl-[acyl-carrier protein] + Malonyl-[acyl-carrier protein] => 3-Oxoacyl-[acyl-carrier protein]. Acyl-[acyl-carrier protein] + Malonyl-[acyl-carrier protein] <=> 3-Oxoacyl-[acyl-carrier protein] + CO2 + Acyl-carrier protein (R02768, EC 2.3.1.179). Catalysed by 3-oxoacyl-[acyl-carrier-protein] synthase II: fabF.
  3-Oxoacyl-[acyl-carrier protein] <=> (3R)-3-Hydroxyacyl-[acyl-carrier protein]. (3R)-3-Hydroxyacyl-[acyl-carrier protein] + NADP+ <=> 3-Oxoacyl-[acyl-carrier protein] + NADPH + H+ (R02767, EC 1.1.1.100). Catalysed by 3-oxoacyl-[acyl-carrier protein] reductase: fabG, CMV25_03830, CMV25_09660.
  (3R)-3-Hydroxyacyl-[acyl-carrier protein] <=> trans-2,3-Dehydroacyl-[acyl-carrier protein]. (3R)-3-Hydroxyacyl-[acyl-carrier protein] <=> trans-2,3-Dehydroacyl-[acyl-carrier protein] + H2O (R10208, EC 4.2.1.59). Catalysed by 3-hydroxyacyl-[acyl-carrier-protein] dehydratase: fabZ.
  trans-2,3-Dehydroacyl-[acyl-carrier protein] <=> Acyl-[acyl-carrier protein]. Acyl-[acyl-carrier protein] + NAD+ <=> trans-2,3-Dehydroacyl-[acyl-carrier protein] + NADH + H+ (R01403, EC 1.3.1.9). Catalysed by enoyl-[acyl-carrier protein] reductase II: CMV25_01645.
  Hexadecanoyl-[acp] + Malonyl-[acyl-carrier protein] => 3-Oxostearoyl-[acp]. Hexadecanoyl-[acp] + Malonyl-[acyl-carrier protein] <=> 3-Oxostearoyl-[acp] + Acyl-carrier protein + CO2 (R07762, EC 2.3.1.179). Catalysed by 3-oxoacyl-[acyl-carrier-protein] synthase II: fabF.
  3-Oxostearoyl-[acp] <=> (3R)-3-Hydroxyoctadecanoyl-[acyl-carrier protein]. 3-Oxostearoyl-[acp] + NADPH + H+ <=> (3R)-3-Hydroxyoctadecanoyl-[acyl-carrier protein] + NADP+ (R07763, EC 1.1.1.100). Catalysed by 3-oxoacyl-[acyl-carrier protein] reductase: fabG, CMV25_03830, CMV25_09660.
  (3R)-3-Hydroxyoctadecanoyl-[acyl-carrier protein] <=> (2E)-Octadecenoyl-[acp]. (3R)-3-Hydroxyoctadecanoyl-[acyl-carrier protein] <=> (2E)-Octadecenoyl-[acp] + H2O (R07764, EC 2.3.1.-, 4.2.1.-). Catalysed by 3-hydroxyacyl-[acyl-carrier-protein] dehydratase: fabZ.
  (2E)-Octadecenoyl-[acp] <=> Octadecanoyl-[acyl-carrier protein]. (2E)-Octadecenoyl-[acp] + NADH + H+ <=> Octadecanoyl-[acyl-carrier protein] + NAD+ (R07765, EC 1.3.1.9). Catalysed by enoyl-[acyl-carrier protein] reductase II: CMV25_01645.

[Other genes on the map]
  CMV25_01650: acyl carrier protein [K02078]
  acpP (CMV25_04905): acyl carrier protein [K02078]

[Modules complete in this genome]
  Fatty acid biosynthesis, initiation (M00082)
  Fatty acid biosynthesis, elongation (M00083)
